Organism: Mus musculus (translated from human by orthology)
Evidence: text mining, prediction, high-throughput screens or automatic expansion of pathway diagrams; not curated as such by hand

Text-mined or predicted regulation:
1. Transcription factors without a cited paper, each regulates transcription of [this gene product]: Arid2, Creb3l1, Egr1, Elk1, Hmgn3, Nfya, Zbtb11, Zfx, Znf207 [ReMap, DoRothEA confidence D]; E2f4, Stat1, Znf263 [PAZAR, DoRothEA confidence D]

Target: Fam228b
Identifier: Q497Q6
Protein name: Protein FAM228B